Organism: Mimulus guttatus
Source: MguttatusCyc enzyme list, placed on PMN pathways by enzyme name (computationally predicted pathway/genome database)

Steps:
1. 2 coniferyl alcohol + hydrogen peroxide => 2 coniferyl alcohol radical + 2 H2O (EC 1.11.1.7)
   no enzyme is linked to this step in the database
2. 4 coniferyl alcohol + dioxygen => 4 coniferyl alcohol radical + 2 H2O (EC 1.10.3.2)
   no enzyme is linked to this step in the database
3. 2 coniferyl alcohol radical => (+)-pinoresinol (EC 1.10.3.-)
   enzyme: (+)-pinoresinol-forming dirigent protein, encoded by Migut.A00696
   follows step 1
4. H+ + (+)-pinoresinol + NADPH => (+)-lariciresinol + NADP+ (EC 1.23.1.1)
   enzyme: (+)-pinoresinol reductase, encoded by Migut.A00575
5. (+)-lariciresinol + NADPH + H+ => (-)-secoisolariciresinol + NADP+ (EC 1.23.1.2)
   enzyme: (-)-lariciresinol reductase, encoded by Migut.A00575
6. (-)-secoisolariciresinol + NAD+ => H+ + (3R,4R)-3,4-bis(4-hydroxy-3-methoxybenzyl)tetrahydro-2-furanol + NADH (EC 1.1.1)
   enzyme: (-)-secoisolariciresinol dehydrogenase, encoded by Migut.J00672
7. (3R,4R)-3,4-bis(4-hydroxy-3-methoxybenzyl)tetrahydro-2-furanol + NAD+ => H+ + (-)-matairesinol + NADH (EC 1.1.1.-)
   enzyme: (-)-lactol dehydrogenase, encoded by Migut.J00672
8. 2 coniferyl alcohol radical => (-)-pinoresinol
   no enzyme is linked to this step in the database
   follows step 2, 1
9. (-)-pinoresinol + NADPH + H+ => (-)-lariciresinol + NADP+ (EC 1.23.1.3)
   enzyme: (+)-pinoresinol reductase, encoded by Migut.A00575
10. (-)-lariciresinol + NADPH + H+ => (+)-secoisolariciresinol + NADP+ (EC 1.23.1.4)
   enzyme: (-)-lariciresinol reductase, encoded by Migut.A00575

Genes (3): Migut.A00696, Migut.A00575, Migut.J00672

This is the pathway matairesinol biosynthesis

Identifier: PWY-5466
Pathway class: Lignan Biosynthesis
Linked pathways: (+)-pinoresinol -> sesamin biosynthesis; coniferyl alcohol -> phenylpropanoid biosynthesis
Evidence in the reference record: computational

Summary (from the reference record of this pathway):
General background: Lignans are a group of dimeric and/or oligomeric plant natural compounds of phenylpropanoid origin. They represent a structurally highly diverse compound class that is characterized by a 8,8'-linkage found in the C6-C3 dimers of coniferyl alcohol or other cinnamoyl alcohols although other interunit linkages (e.g. 8-5', 8-O-4) may also occur. Lignans and lignins are biosynthesized in two major branches which descend from the phenylpropanoid pathway. During the conquest of land this pathway has been substantially advanced with consequences for derivative biosyntheses such as for lignins/lignans, hydrolyzable and condensed tannins and flavonoids. Lignans are widespread among the plant kingdom but have not been found in aquatic plants such as algae indicating their crucial contribution to adaptation and fitness of terrestrial plants [PMID 11423139]. The structural biopolymers lignins and lignans accomplish different tasks in plants, lignins are involved in structural support and lignans have been attributed to protection and defense as their primary physiological functions. Taken together lignins and lignans count for about 30% of carbon in vascular plants. Beside their recognized functions as defense compounds in plants some lignans have attracted the attention of scientists because of their application in medicine and human health. Lignans possess most effective health protective and curative properties and have been employed as antioxidants [PMID 14995053], anti-carcinogenic agents [PMID 10800470] [PMID 16311631] and phytoestrogens [PMID 15377220]. Lignans can be subdivided into several structural subfamilies. The matairesinol pathway is an excellent example for a pathway that not only contains several types of lignans but also gives rise to other lignan subfamilies. (+)-pinoresinol (a furofuran) is sequentially converted to (+)-lariciresinol (a benzylaryltetrahydrofuran), (-)-secoisolariciresinol (a dibenzylbutane) and (-)-matairesinol (a dibenzylbutyrolactone) which is an intermediate in the biosynthetic route towards podophyllotoxin (an aryltetrahydronaphthalene) (compare 6-methoxypodophyllotoxin biosynthesis). About the pathway: Most lignans are optically active which results from the stereo-specific linkage that builds the various dimers. The unique protein that mediates the regio- and stereospecificity of bimolecular phenoxy radical coupling to generate oligomeric lignans and polymeric lignins has been identified and characterized [PMID 8994027]. It could be demonstrated that this protein forms a multigene family in plants [PMID 12359517] which are not limited to the formation of lignans but has been found to be involved in other biosyntheses of various phenolics employing corresponding radicals. The protein named 'dirigent protein' (DP) does not express any catalytic activity and serves only to bind and orientate the coniferyl alcohol-derived free radicals [PMID 10859176] [PMID 16023845]. The first step of the biosynthesis therefore includes two proteins, one enzyme which may be a unspecific oxidase and/or laccase and the dirigent protein mediating the radical-radical coupling with two coniferyl alcohol radical substrates [PMID 12135368] [PMID 14992596]. Two distinct enzyme classes of (+)-pinoresinol/(+)-lariciresinol reductase (PLR) have been identified that catalyze the second step in the matairesinol biosynthesis. Those enzymes are bifunctional and catalyze the enantioselective reduction of (+)-pinoresinol and (+)-lariciresinol towards (-)-secoisolaricinol as discovered in Forsythia [PMID 8910615] - left branch of the pathway- or engenders the formation of the opposite enantiomer (+)-secoisolariciresinol from (-)-pinoresinol and (-)-lariciresinol intermediates as demonstrated in western red cedar [PMID 9872995] - right branch of the pathway. Those enantiospecific enzymes have also been found in different species of the same genus [PMID 15949826]. Another bifunctional enzyme, i.e. (-)-secoisolariciresinol dehydrogenase (SDH) affords the formation of (-)-matairesinol [PMID 2037574] via the stable intermediate (-)-lactol [PMID 11278426]. The reaction mechanism was investigated in detail by means of the crystallized protein and it was shown that a catalytic triad with a strictly conserved tyrosine residue [PMID 15653677] was essential for catalytic activity [PMID 16493463].
